Organism: Glycine max
Source: MapMan bin assignment (MapMan store resource 533)

Genes assigned to this bin (2):
- LOC100779345 (CDP-diacylglycerol--glycerol-3-phosphate 3-phosphatidyltransferase-like)
- LOC100784881 (CDP-diacylglycerol--glycerol-3-phosphate 3-phosphatidyltransferase 2)

MapMan bin: Lipid metabolism > glycerolipid metabolism > phosphatidylglycerol biosynthesis > phosphatidylglycerophosphate synthase (PGPS)
Identifier: 5.2.7.2
Parent bin: Lipid metabolism > glycerolipid metabolism > phosphatidylglycerol biosynthesis
